Organism: Zea mays Ki11
Source: MaizeGDB_E2P2_Ki11 E2P2 pathway table (computationally predicted pathway/genome database)

Reactions in order:
1. S-adenosyl-L-methionine + O-phosphoethanolamine => H+ + S-adenosyl-L-homocysteine + N-methylethanolamine phosphate (EC 2.1.1.103)
   enzyme: phosphoethanolamine N-methyltransferase, encoded by Zm00030ab045760, Zm00030ab108970, Zm00030ab147800, Zm00030ab155970, Zm00030ab223100, Zm00030ab224990, Zm00030ab295700, Zm00030ab343650, Zm00030ab348320, Zm00030ab363310, Zm00030ab370070
2. S-adenosyl-L-methionine + N-methylethanolamine phosphate => H+ + N-dimethylethanolamine phosphate + S-adenosyl-L-homocysteine (EC 2.1.1.103)
   no enzyme is linked to this step in the database
3. H+ + N-dimethylethanolamine phosphate + CTP => CDP-N-dimethylethanolamine + diphosphate (EC 2.7.7)
   no enzyme is linked to this step in the database
4. CDP-N-dimethylethanolamine + a 1,2-diacyl-sn-glycerol => a phosphatidyl-N-dimethylethanolamine + CMP + H+ (EC 2.7.8)
   no enzyme is linked to this step in the database
5. S-adenosyl-L-methionine + a phosphatidyl-N-dimethylethanolamine => a phosphatidylcholine + S-adenosyl-L-homocysteine + H+ (EC 2.1.1.71)
   enzyme: phosphatidyl-N-methylethanolamine N-methyltransferase, encoded by Zm00030ab185060

Genes (12): Zm00030ab045760, Zm00030ab108970, Zm00030ab147800, Zm00030ab155970, Zm00030ab223100, Zm00030ab224990, Zm00030ab295700, Zm00030ab343650, Zm00030ab348320, Zm00030ab363310, Zm00030ab370070, Zm00030ab185060

This is the pathway phosphatidylcholine biosynthesis IV

Identifier: PWY4FS-4
Pathway class: Phosphatidylcholine Biosynthesis
Evidence in the reference record: experimental
References: PMID 7998981, 16666464, 16666397

Summary (from the reference record of this pathway):
Phosphatidylcholine is one of the major constituents of membrane phospholipids (see superpathway of phospholipid biosynthesis II (plants)). The phosphatidylcholine biosynthetic pathways vary among different organisms. There are at least four alternative routes have been reported in plants. Two additional routes were reported in animals[PMID 438165] and bacteria[PMID 10858449]. 1) The Kennedy pathway (phosphatidylcholine biosynthesis I) depends on choline kinase and on the availability of choline. 2) The second pathway (phosphatidylcholine biosynthesis II) depends on three consecutive N-methylation steps that are carried out on phospho-bases, phosphoethanolamine, phospho-N-methylethanolamine, and phospho-N-dimethylethanolamine. 3) The third pathway (phosphatidylcholine biosynthesis IV) depends on an initial N-methylation with phospho-base phosphoethanolamine, and followed by two downstream N-methylations on phosphatidyl-bases, phosphatidyl-N-methylethanolamine and phosphatidyl-N-dimethylethanolamine. In plants, phosphatidyl-N-methylethanolamine is believed to be derived from CDP-methylethanolamine, whereas in animals, it is a direct methylation product from phosphatidylethanolamine[PMID 438165]. 4) The forth pathway (depicted here) depends on two N-methylations with phospho-base phosphoethanolamine and phospho-N-methylethanolamine, followed by a downstream N-methylation on phosphatidyl-base phosphatidyl-N-dimethylethanolamine. Radio tracer experiments with crude cell extracts suggested such a pathway in carrot[PMID 16666464] and in olive[PMID 7998981].
